Heme biosynthesis in Aureliella helgolandensis Q31a

Genome GCF_007752135.1 (Planctomycetota); 10 of 14 orthologous groups present.

- GlnS, Glutamyl-tRNA synthetase (COG0008; EC 6.1.1.17): Q31a_RS14840 (WP_145079243.1, 360 aa), Q31a_RS26460 (WP_145084837.1, 527 aa), Q31a_RS27240 (WP_145085239.1, 574 aa)
  tRNA(Glu) + L-glutamate + ATP = L-glutamyl-tRNA(Glu) + AMP + diphosphate
- HemA, Glutamyl-tRNA reductase (COG0373; EC 1.2.1.70): Q31a_RS29800 (WP_145086621.1, 426 aa)
  (S)-4-amino-5-oxopentanoate + tRNA(Glu) + NADP(+) = L-glutamyl-tRNA(Glu) + NADPH + H(+)
- HemL, Glutamate-1-semialdehyde aminotransferase (COG0001; EC 5.4.3.8): Q31a_RS12125 (WP_261342713.1, 438 aa)
  (S)-4-amino-5-oxopentanoate = 5-aminolevulinate
- HemB, Delta-aminolevulinic acid dehydratase (porphobilinogen synthase) (COG0113; EC 4.2.1.24): Q31a_RS07215 (WP_145076065.1, 336 aa)
  2 5-aminolevulinate = porphobilinogen + 2 H2O + H(+)
- HemC, Porphobilinogen deaminase (COG0181; EC 2.5.1.61): Q31a_RS05090 (WP_197356231.1, 307 aa)
  4 porphobilinogen + H2O = hydroxymethylbilane + 4 NH4(+)
- HemD, Uroporphyrinogen-III synthase (COG1587; EC 4.2.1.75): Q31a_RS00180 (WP_145072414.1, 641 aa), Q31a_RS12840 (WP_145078175.1, 529 aa)
  hydroxymethylbilane = uroporphyrinogen III + H2O
- HemE, Uroporphyrinogen-III decarboxylase (COG0407; EC 4.1.1.37): Q31a_RS00180 (WP_145072414.1, 641 aa)
  uroporphyrinogen III + 4 H(+) = coproporphyrinogen III + 4 CO2
- HemN, Coproporphyrinogen III oxidase, SAM-dependent (COG0635; EC 1.3.98.3): Q31a_RS01845 (WP_145073137.1, 407 aa), Q31a_RS15065 (WP_145079391.1, 434 aa)
  coproporphyrinogen III + 2 S-adenosyl-L-methionine = protoporphyrinogen IX + 2 5'-deoxyadenosine + 2 L-methionine + 2 CO2
- HemY, Protoporphyrinogen IX oxidase (COG1232; EC 1.3.3.4): Q31a_RS01060 (WP_197355995.1, 473 aa), Q31a_RS13960 (WP_145078764.1, 444 aa), Q31a_RS18710 (WP_145081290.1, 72 aa)
  protoporphyrinogen IX + 3 O2 = protoporphyrin IX + 3 H2O2
- HemH, Protoheme ferro-lyase (ferrochelatase) (COG0276; EC 4.99.1.1): Q31a_RS02220 (WP_145073350.1, 340 aa)
Not found in this genome: HemF (COG0408), FldA (COG0716), HemJ (COG1981), CysG2 (COG1648)
